arachidonate biosynthesis IV (8-detaturase, lower eukaryotes)

Organism: Glycine max
Source: SoyCyc table of 20230103 (computationally predicted pathway/genome database)

Identifier: PWY-7601
Pathway class: Arachidonate Biosynthesis
Evidence in the reference record: computational

Summary (from the reference record of this pathway):
Summary from MetaCyc:

General Background

Long-chain polyunsaturated fatty acids (PUFAs) are fatty acid that have 13 or more carbon atoms and contain more than one double bond in their backbone. Mammals require PUFAs, and most can convert certain PUFAs to other forms, but all mammals depend on certain PUFAs in their diet. Those are called essential fatty acids, and are classified as either ω3 or ω6 fatty acids, depending on the distance of the last double bond from the end of the molecule.

PUFAs are not commonly found in higher plants, which typically produce saturated and mono-unsaturated long chain fatty acids as common constituents of their lipids. They are produced by many algae, lower ukaryotes, mosses and ferns, where they are found in all major glycerol lipids and represent major constituents of membranes [PMID 16728405]. They are also produced by some marine bacteria that are adapted to cold temperatures and high pressure.

Arachidonate (arachidonic acid) is a polyunsaturated ω-6 fatty acid with a 20-carbon chain and four cis-double bonds. It is produced de novo at high levels by mosses, by some lower eukaryotes (e.g. Euglena), and by some marine bacteria adapted to low temperatures and high pressures.

About this Pathway

The most common arachidonate synthesis pathway is the 6-desaturase/Δ6-elongase pathway, in which linoleate is first desaturated by a 6-desaturase to yield γ-linolenate, followed by a Δ6-elongation to produce di-homo-γ-linolenate and a second desaturation by a 5-desaturase to form arachidonate (see for example arachidonate biosynthesis I (6-desaturase, lower eukaryotes)). However, some of the organisms that produce arachidonate lack a 6-desaturase and utilize an alternative pathway that includes a Δ9 elongase and an 8-desaturase, as described in this pathway [PMID 10328826].

The Δ8 pathway has been described in the ciliated protozoan Tetrahymena pyriformis [PMID 5961271], in the soil amoebae Acanthamoeba sp. [PMID 4309952], in euglenoid species [PMID 14216427] and in the microalga Rebecca salina [PMID 17291553]. Interestingly, it has also been described in rat and human testis ([PMID 588579, 459715], but not in healthy breast tissue or brain.

See also icosapentaenoate biosynthesis V (8-desaturase, lower eukaryotes).

Reaction steps:
1. malonyl-CoA + linoleoyl-CoA + H+ => (11Z,14Z)-3-oxoicosadienoyl-CoA + CO2 + coenzyme A (EC 2.3.1.199; RXN-16094)
   enzyme: (11Z,14Z)-3-oxoicosadienoyl-CoA synthase, encoded by Glyma.11G063600
2. (11Z,14Z)-3-oxoicosadienoyl-CoA + NADPH + H+ => (3R)-hydroxy-(11Z,14Z)-icosa-11,14-dienoyl-CoA + NADP+ (EC 1.1.1.330; RXN-16095)
   no enzyme is linked to this step in the database
3. (3R)-hydroxy-(11Z,14Z)-icosa-11,14-dienoyl-CoA => (2E, 11Z,14Z)-icosa-2,11,14-trienoyl-CoA + H2O (EC 4.2.1.134; RXN-16096)
   enzyme: very-long-chain (3R)-3-hydroxyacyl-CoA dehydratase, encoded by Glyma.06G019900, Glyma.14G041000, Glyma.14G082800, Glyma.02G275000, Glyma.17G242300, Glyma.04G019600
4. (2E, 11Z,14Z)-icosa-2,11,14-trienoyl-CoA + NADPH + H+ => (11Z,14Z)-icosa-11,14-dienoyl-CoA + NADP+ (EC 1.3.1.93; RXN-16097)
   no enzyme is linked to this step in the database
5. (11Z,14Z)-icosa-11,14-dienoyl-CoA + a glycerolipid => a [glycerolipid]-(11Z,14Z)-icosa-11,14-dienoate + coenzyme A (EC 2.3.1; RXN-16098)
   no enzyme is linked to this step in the database
6. a [glycerolipid]-(11Z,14Z)-icosa-11,14-dienoate + dioxygen + 2 ferrocytochrome b5 + 2 H+ => a [glycerolipid]-di-homo-γ-linolenate + 2 H2O + 2 ferricytochrome b5 (EC 1.14.19.4; RXN-16099)
   enzyme: icosadienoyl-lipid 8-desaturase, encoded by Glyma.17G228400, Glyma.14G095400
7. a [glycerolipid]-di-homo-γ-linolenate + 2 ferrocytochrome b5 + dioxygen + 2 H+ => a [glycerolipid]-arachidonate + 2 ferricytochrome b5 + 2 H2O (EC 1.14.19.30; RXN-8346)
   no enzyme is linked to this step in the database

Genes (9): Glyma.11G063600, Glyma.06G019900, Glyma.14G041000, Glyma.14G082800, Glyma.02G275000, Glyma.17G242300, Glyma.04G019600, Glyma.17G228400, Glyma.14G095400
